Methionine Metabolism in Erythrobacter luteus KA37
Subsystem of EMBL GEMs Erythrobacter luteus KA37, a genome-scale metabolic model of Erythrobacter luteus KA37. It holds 13 reactions and 11 genes.
The model file names no subsystems; reactions are grouped by the subsystem or pathway that their identifiers have in BiGG, VMH, KEGG or MetaCyc, so a group may be only a fragment of its pathway.

1. Adenosylhomocysteinase, EC 3.3.1.1
   S-Adenosyl-L-homocysteine + H2O <=> Adenosine + L-Homocysteine  (cytosol)
   Genes: WP_047003481.1

2. Methionine synthase, EC 2.1.1.13
   5-Methyltetrahydrofolate + L-Homocysteine => H+ + L-Methionine + 5,6,7,8-Tetrahydrofolate  (cytosol)
   Genes: WP_047002635.1

3. Methionine adenosyltransferase, EC 2.5.1.6
   ATP + H2O + L-Methionine => S-Adenosyl-L-methionine + Phosphate + Diphosphate  (cytosol)
   Genes: WP_047004164.1

4. Methionine g lyase, EC 4.4.1.11
   H2O + L-Methionine => 2-Oxobutanoate + Ammonium + Methanethiol  (cytosol)
   Genes: WP_047004425.1

5. Methionine oxidation (spontaneous)
   Hydrogen peroxide + L-Methionine => H2O + L-Methionine Sulfoxide  (cytosol)
   Genes: none (spontaneous)

6. L-methionine-S-oxide reductase, EC 1.8.4.14
   L-Methionine Sulfoxide + Reduced thioredoxin => H2O + L-Methionine + Oxidized thioredoxin  (cytosol)
   Genes: WP_047003895.1 or WP_047004243.1 or (WP_047002781.1 and WP_047004243.1)

7. Methionine oxidation 2 (spontaneous)
   Hydrogen peroxide + L-Methionine => H2O + L-methionine-R-sulfoxide  (cytosol)
   Genes: none (spontaneous)

8. L-methionine-R-sulfoxide reductase, EC 1.8.4.14
   L-methionine-R-sulfoxide + Reduced thioredoxin => H2O + L-Methionine + Oxidized thioredoxin  (cytosol)
   Genes: WP_047003895.1 or WP_047004234.1 or (WP_047002781.1 and WP_047004234.1)

9. METS, EC 2.1.1.13
   5-Methyltetrahydrofolate + L-Homocysteine => L-Methionine + 5,6,7,8-Tetrahydrofolate  (cytosol)
   Genes: WP_047002635.1

10. Homoserine O trans acetylase, EC 2.3.1.31
   Acetyl-CoA + L-Homoserine <=> CoA + O Acetyl L homoserine  (cytosol)
   Genes: WP_047004216.1 or (WP_047004216.1 and WP_047004218.1)

11. Metb1, EC 2.5.1.48
   L-Cysteine + O Acetyl L homoserine => Acetate + L-Cystathionine + H+  (cytosol)

12. Cystathionine b-lyase, EC 4.4.1.8
   L-Cystathionine + H2O => L-Homocysteine + Ammonium + Pyruvate  (cytosol)
   Genes: WP_047004742.1

13. Homoserine O-succinyltransferase, EC 2.3.1.46
   L-Homoserine + Succinyl-CoA => CoA + O-Succinyl-L-homoserine  (cytosol)